Organism: Digitaria exilis
Source: MapMan bin assignment (PLAZA 5.0)

Genes assigned to this bin (4):
Dexi4B01G0006160, Dexi7B01G0007890, Dexi8A01G0006340, Dexi8B01G0005500

MapMan bin: Protein modification > cysteine disulfide formation > endoplasmic reticulum > protein disulfide isomerase (PDI-L)
Identifier: 18.12.1.4
Parent bin: Protein modification > cysteine disulfide formation > endoplasmic reticulum
